Coenzyme A biosynthesis in Leucobacter luti

Class: Cofactor biosynthesis. Proteins placed by automatic annotation (unreviewed entries).

Sub-pathway: CoA from (R)-pantothenate
Step 1 of 5: pantothenate kinase (EC 2.7.1.33). Genes: coaA (EV139_1458, A0A4Q7TYD5), coaA (EDF62_0499, A0A4R6SAC3)
  (R)-pantothenate + ATP = (R)-4'-phosphopantothenate + ADP + H(+) [RHEA:16373]
Step 3 of 5: phosphopantothenoylcysteine decarboxylase (EC 4.1.1.36); phosphopantothenate--cysteine ligase (CTP) (EC 6.3.2.5). Genes: coaBC (EV139_1995, A0A4Q7TW48), coaBC (EDF62_3423, A0A4V6PVK8)
  N-[(R)-4-phosphopantothenoyl]-L-cysteine + H(+) = (R)-4'-phosphopantetheine + CO2 [RHEA:16793]
  (R)-4'-phosphopantothenate + L-cysteine + CTP = N-[(R)-4-phosphopantothenoyl]-L-cysteine + CMP + diphosphate + H(+) [RHEA:19397]
Step 4 of 5: pantetheine-phosphate adenylyltransferase (EC 2.7.7.3). Genes: coaD (EV139_2185, A0A4Q7TV00), coaD (EDF62_2854, A0A4R6RVX7)
  (R)-4'-phosphopantetheine + ATP + H(+) = 3'-dephospho-CoA + diphosphate [RHEA:19801]
Step 5 of 5: dephospho-CoA kinase (EC 2.7.1.24). Genes: coaE (EV139_2868, A0A4Q7TMB3), coaE (EDF62_1855, A0A4R6S0A7)
  3'-dephospho-CoA + ATP = ADP + CoA + H(+) [RHEA:18245]
